EMBL GEMs Brachyspira hyodysenteriae ATCC 27164 B 78, a genome-scale metabolic model of Brachyspira hyodysenteriae ATCC 27164 B 78: subsystems with one or two reactions
The model file names no subsystems; reactions are grouped by the subsystem or pathway that their identifiers have in BiGG, VMH, KEGG or MetaCyc, so a group may be only a fragment of its pathway.

Aromatic Compounds Degradation, B Ketoadipate pathway
1. 3-oxoadipate CoA-transferase (3OADPCOAT), EC 2.8.3.6
   Succinyl-CoA + 3-Oxoadipate -> 3-Oxoadipyl-CoA + Succinate  (cytosol)

Benzoate degradation
1. 3-oxoadipyl-CoA thiolase (3OXCOAT), EC 2.3.1.174
   CoA + 3-Oxoadipyl-CoA -> Acetyl-CoA + Succinyl-CoA  (cytosol)
   Genes: BHYOB78_RS12700 [WP_020064706_1]

Propanoate metabolism
1. Acetyl-CoA synthase (propionate) (ACS2), EC 6.2.1.17
   ATP + CoA + Propionate (n-C3:0) -> AMP + Propanoyl-CoA + Diphosphate  (cytosol)
   Genes: BHYOB78_RS05635 [WP_012669839_1]
2. Propionyl-CoA carboxylase (PPCOAC), EC 6.4.1.3
   ATP + Bicarbonate + Propanoyl-CoA -> ADP + H+ + (S)-Methylmalonyl-CoA + Phosphate  (cytosol)
   Genes: BHYOB78_RS01245 [WP_012671540_1] and BHYOB78_RS01255 [WP_012671542_1]

Pyruvate Met
1. Acylphosphatase (2) (ACYP_2), EC 3.6.1.7
   Acetyl phosphate + H2O -> Acetate + H+ + Phosphate  (cytosol)
   Genes: BHYOB78_RS02530 [WP_012671792_1]

Nucleotide Metabolism
1. Adenylate kinase (Inorganic triphosphate) (ADK2), EC 2.7.4.3
   AMP + Inorganic triphosphate <-> ADP + Diphosphate  (cytosol)
   Genes: BHYOB78_RS09135 [WP_012670487_1]
2. CTP synthase  NH3 (CTPS1), EC 6.3.4.2
   ATP + Ammonium + UTP -> ADP + CTP + 2 H+ + Phosphate  (cytosol)
   Genes: pyrG [WP_012670439_1]

Nucleotides
1. Adenylate kinase (d form) (ADKd)
   DAMP + DATP <-> 2 DADP  (cytosol)
   Genes: BHYOB78_RS09135 [WP_012670487_1]

Coenzymes and prosthetic groups
1. 4 amino 5 hydroxymethyl 2 methylpyrimidine synthetase (AHMMPS_1)
   5-amino-1-(5-phospho-D-ribosyl)imidazole + H2O -> 4-Amino-5-hydroxymethyl-2-methylpyrimidine + Glycolaldehyde + 0.5 O2 + Phosphate  (cytosol)
2. Biotin synthase (BTS_1), EC 2.8.1.6
   Dethiobiotin + 2 Sulfur -> Biotin + H+ + Hydrogen sulfide  (cytosol)
   Genes: bioB [WP_020064817_1]

IMP Biosynthesis
1. Phosphoribosylaminoimidazole carboxylase (AIRCr), EC 4.1.1.21
   5-amino-1-(5-phospho-D-ribosyl)imidazole + CO2 <-> 5-amino-1-(5-phospho-D-ribosyl)imidazole-4-carboxylate + H+  (cytosol)
   Genes: purE [WP_012670678_1]

Tryptophan metabolism
1. Aldehyde dehydrogenase (indole-3-acetaldehyde, NAD) (ALDD20x), EC 1.2.1.3
   H2O + NAD+ + Indole 3 acetaldehyde -> 2 H+ + NADH + Indole 3 acetate  (cytosol)
   Genes: BHYOB78_RS07010 [WP_012670115_1]
2. Tryptophan transaminase (TRPTA), EC 2.6.1.27
   2-Oxoglutarate + L-Tryptophan <-> L-Glutamate + Indolepyruvate  (cytosol)
   Genes: BHYOB78_RS08410 [WP_028331277_1]

Purine metabolism
1. Allantoin transport in via proton symport (ALLTNt2r)
   Allantoin [extracellular space] + H+ [extracellular space] <-> Allantoin [cytosol] + H+ [cytosol]
2. Deoxyguanosine kinase (DGNSK), EC 2.7.1.113, 2.7.1.145, 2.7.1.74
   ATP + Deoxyguanosine -> ADP + DGMP + H+  (cytosol)

Sulfur metabolism
1. Adenosine 5'-phosphosulfate reductase; (APSR), EC 1.8.4.10
   Adenosine 5'-phosphosulfate + Reduced thioredoxin -> AMP + 2 H+ + Sulfite + Oxidized thioredoxin  (cytosol)
2. Thiosulfate Reductase (TSULR3e), EC 2.8.1.3
   2 Reduced glutathione + Thiosulfate <-> Oxidized glutathione + Hydrogen sulfide + Sulfite  (cytosol)

ATP-driven transport
1. L-arginine transport via ABC system (ARGabc), EC 3.6.3.21
   ATP [cytosol] + H2O [cytosol] + L-Arginine [extracellular space] -> ADP [cytosol] + L-Arginine [cytosol] + H+ [cytosol] + Phosphate [cytosol]
   Genes: BHYOB78_RS12145 [WP_012671078_1] and BHYOB78_RS12150 [WP_020064723_1] and BHYOB78_RS12140 [WP_020064724_1]

Urea cycle/amino group metabolism
1. Arginase (ARGN), EC 3.5.3.1
   L-Arginine + H2O -> Ornithine + Urea  (cytosol)
   Genes: BHYOB78_RS00820 [WP_012671457_1]

Starch and sucrose metabolism
1. Beta-glucosidase (BGLA), EC 3.2.1.74
   H2O + Cellobiose -> 2 D-Glucose  (cytosol)
   Genes: BHYOB78_RS04625 [WP_020064361_1]

Cellulose Metabolism
1. Celluase (CELASE2)
   2 H2O + Cellulose (n=6 repeating units) -> 3 Cellobiose  (cytosol)

Pyrimidine metabolism
1. DCTP deaminase (DCTPD2), EC 3.5.4.13
   CTP + H+ + H2O -> Ammonium + UTP  (cytosol)
   Genes: dcd [WP_020064020_1]
2. Pyruvate kinase(5) (PYK5), EC 2.7.1.40
   H+ + IDP + Phosphoenolpyruvate -> ITP + Pyruvate  (cytosol)
   Genes: pyk [WP_020064095_1]

Riboflavin metabolism
1. GTP cyclohydrolase II (GTPCII)
   GTP + 3 H2O -> Formate + 2 H+ + Diphosphate + 2 5 Diamino 6 hydroxy 4 5 phosphoribosylamino pyrimidine  (cytosol)
   Genes: BHYOB78_RS01180 [WP_012671526_1]
2. Diaminohydroxyphosphoribosylaminopyrimidine deaminase (DHPPDA)
   H+ + H2O + 2 5 Diamino 6 hydroxy 4 5 phosphoribosylamino pyrimidine -> 5-Amino-6-(5'-phosphoribosylamino)uracil + Ammonium  (cytosol)
   Genes: ribD [WP_020064542_1]

Glutamate metabolism
1. Glutamine synthetase (GLNS), EC 6.3.1.2
   ATP + L-Glutamate + Ammonium -> ADP + L-Glutamine + H+ + Phosphate  (cytosol)
   Genes: BHYOB78_RS06505 [WP_020063567_1]
2. Glutamate dehydrogenase (NADP) (GLUDy), EC 1.4.1.4
   L-Glutamate + H2O + NADP+ <-> 2-Oxoglutarate + H+ + NADPH + Ammonium  (cytosol)
   Genes: gdhA [WP_020064394_1]

Glucan Metabolism
1. Glucan hydrolysis by beta-1,4- and beta-1,3 glucosidase (GLS)
   3 H2O + Beta-1,3/1,4-glucan (Barley, n=4, Glc beta1->3,4 Glc) -> 4 D-Glucose  (cytosol)
   Genes: BHYOB78_RS04625 [WP_020064361_1]
2. Glucan hydrolysis by beta-1,4- and beta-1,3 glucosidase (GLS2)
   5 H2O + Beta-1,3/1,4-glucan (Barley, n=6, Glc beta1->3,4 Glc) -> 6 D-Glucose  (cytosol)
   Genes: BHYOB78_RS04625 [WP_020064361_1]

Putative Transporters
1. 4-aminobutyrate/glutamate antiport (GLUABUTt7)
   4-Aminobutanoate [cytosol] + L-Glutamate [extracellular space] <-> L-Glutamate [cytosol] + 4-Aminobutanoate [extracellular space]

Glycerolipid metabolism
1. D-Glyceraldehyde dehydrogenase (GLYALDDr), EC 1.2.1.3
   D-Glyceraldehyde + H2O + NAD+ -> (R)-Glycerate + 2 H+ + NADH  (cytosol)
   Genes: BHYOB78_RS07010 [WP_012670115_1]

Glyoxylate Metabolism
1. Glycerate kinase (GLYCK), EC 2.7.1.31
   ATP + (R)-Glycerate -> 3-Phospho-D-glycerate + ADP + H+  (cytosol)
   Genes: BHYOB78_RS11630 [WP_020064977_1]

Glutathione metabolism
1. Glutathione peridoxase (GTHPi), EC 1.11.1.9
   2 Reduced glutathione + Hydrogen peroxide -> Oxidized glutathione + 2 H2O  (cytosol)
   Genes: BHYOB78_RS02695 [WP_020064273_1] or BHYOB78_RS09345 [WP_080513319_1]

Butanoate metabolism
1. HCO3 equilibration reaction (HCO3E), EC 4.2.1.1
   CO2 + H2O <-> H+ + Bicarbonate  (cytosol)
   Genes: none (spontaneous)

Tyrosine metabolism
1. 2-hydroxyhepta-2,4-diene-1,7-dioate isomerase (HHDDI)
   2-Hydroxyhepta-2-4-dienedioate <-> 2-Oxohept-3-ene-1,7-dioate  (cytosol)
   Genes: BHYOB78_RS00110 [WP_020064964_1]

Fatty acid elongation
1. B-ketoacyl synthetase (palmitate, n-C16:0) (KAS8), EC 2.3.1.85
   Acetyl-CoA + 20 H+ + 7 Malonyl-CoA + 14 NADPH -> 7 CO2 + 8 CoA + 6 H2O + Hexadecanoate (n-C16:0) + 14 NADP+  (cytosol)
   Genes: BHYOB78_RS12245 [WP_012671098_1] and fabF [WP_020064114_1]

Laminarine Metabolism
1. Laminaribiase (LMN2)
   H2O + Laminaribiose -> 2 D-Glucose  (cytosol)
   Genes: BHYOB78_RS04625 [WP_020064361_1]

Inositol phosphate metabolism
1. Myo Inositol 1 phosphate synthase (MI1PS), EC 5.5.1.4
   D-Glucose 6-phosphate -> 1D-myo-Inositol 1-phosphate  (cytosol)

NAD Metabolism
1. Nicotinate-mononucleotide adenylyltransferase (NADS2), EC 6.3.5.1
   ATP + Deamino-NAD+ + L-Glutamine + H2O -> AMP + L-Glutamate + H+ + NAD+ + Diphosphate  (cytosol)
   Genes: nadE [WP_012670033_1]
2. Nicotinamide ribonucleotide phosphohydrolase (NMNHYD), EC 3.1.3.5
   H2O + NMN -> Phosphate + N Ribosylnicotinamide C11H15N2O5  (cytosol)
   Genes: BHYOB78_RS02845 [WP_020064258_1]

Biomass and maintenance functions
1. Nucleoside-triphosphatase (ATP) (NTP1), EC 3.6.4.9
   ATP + H2O -> ADP + H+ + Phosphate  (cytosol)
   Genes: rsgA [WP_012670594_1] or ftsH [WP_012670868_1] or dnaK [WP_020063424_1]
2. ATP maintenance requirement (ATPM), EC 3.6.1.15, 3.6.1.3, 3.6.1.5
   ATP + H2O -> ADP + H+ + Phosphate  (cytosol)
   Genes: none (spontaneous)

Nitrite metabolism
1. NTRARz
   Nitrate + Reduced thioredoxin -> H2O + Nitrite + Oxidized thioredoxin  (cytosol)
   Genes: ahpC [WP_012669741_1]

Central Metabolism
1. 3-oxoacid CoA-transferase (Succinyl-CoA: acetoacetate) (OCOAT1), EC 2.8.3.5
   Acetoacetate + Succinyl-CoA -> Acetoacetyl-CoA + Succinate  (cytosol)
   Genes: BHYOB78_RS02150 [WP_012671715_1]
2. Pyruvate,phosphate dikinase. (PPDK), EC 2.7.9.1
   ATP + Phosphate + Pyruvate -> AMP + H+ + Phosphoenolpyruvate + Diphosphate  (cytosol)
   Genes: ppdK [WP_012670714_1]

Raffinose Metabolism
1. Raffinose hydrolyzing enzyme (RAFH), EC 3.2.1.26
   H2O + Raffinose -> D-Fructose + Melibiose  (cytosol)
   Genes: BHYOB78_RS04585 [WP_020064357_1]

Secondary transporters
1. D sorbitol transport in via proton symport (SBTt2)
   H+ [extracellular space] + D-Sorbitol [extracellular space] -> H+ [cytosol] + D-Sorbitol [cytosol]
   Genes: BHYOB78_RS02225 [WP_020064329_1]

Glycogen and sucrose metabolism
1. Sucrose-phosphate phosphatase (SPP), EC 3.1.3.24
   H2O + Sucrose 6-phosphate -> Phosphate + Sucrose  (cytosol)

Alanine, aspartate and glutamate metabolism
1. Serine-pyruvate aminotransferase (SPTc), EC 2.6.1.51
   Pyruvate + L-Serine <-> L-Alanine + Hydroxypyruvate  (cytosol)
   Genes: BHYOB78_RS06985 [WP_020063634_1]

Glyoxylate and dicarboxylate metabolism
1. Serine-glyoxilate aminotransferase (SPT_syn), EC 2.6.1.45
   Glyoxylate + L-Serine <-> Glycine + Hydroxypyruvate  (cytosol)
   Genes: BHYOB78_RS06985 [WP_020063634_1]

Lipopolysaccharide biosynthesis
1. DTDP-4-dehydrorhamnose reductase (TDPDRRr), EC 1.1.1.133
   DTDP-L-rhamnose + NADP+ <-> DTDP-4-dehydro-6-deoxy-L-mannose + H+ + NADPH  (cytosol)
   Genes: rfbD [WP_012672170_1]

Glycine, serine, alanine, and threonine metabolism
1. L-allo-Threonine Aldolase (THRA2i), EC 4.1.2.5
   L-Allo-threonine -> Acetaldehyde + Glycine  (cytosol)
   Genes: BHYOB78_RS06580 [WP_012669973_1] or glyA [WP_020064255_1]
2. Threonine aldolase (THRAi), EC 4.1.2.5
   L-Threonine -> Acetaldehyde + Glycine  (cytosol)
   Genes: BHYOB78_RS06580 [WP_012669973_1] or glyA [WP_020064255_1]

Thiamine metabolism
1. Thiaminase (TMN), EC 3.5.99.2
   H2O + Thiamin -> 4-Amino-5-hydroxymethyl-2-methylpyrimidine + 4-Methyl-5-(2-hydroxyethyl)-thiazole + H+  (cytosol)
   Genes: BHYOB78_RS03485 [WP_012671991_1]